Cleavage of the damaged purine

Organism: Plasmodium falciparum
Source: Reactome R-PFA-110331; GO: depurination (GO:0045007)

Inferred computationally, by protein orthology, from the curated human pathway; names of forms and residue numbers follow that pathway's proteins.

Parent pathway: Depurination

PMID: 8016081, 10583946

Steps (the source gives no order):

1. Cleavage of adenine mispaired with 8-oxoguanine by MUTYH
Inputs: MUTYH:(8oxoG:Ade)-dsDNA
Outputs: MUTYH:AP-dsDNA + Ade
Location: nucleoplasm
Catalysed by: MUTYH:(8oxoG:Ade)-dsDNA, DNA N-glycosylase activity (active unit: MUTYH-3 (PF3D7_1129500)) (EC 3.2.2)
Where:
  MUTYH:(8oxoG:Ade)-dsDNA = complex of Ghost homologue of (8oxoG:Ade)-dsDNA, MYH
  MYH = any of MUTYH-3 (PF3D7_1129500), MUTYH-6 (PF3D7_1129500)
  MUTYH:AP-dsDNA = complex of Ghost homologue of AP-dsDNA, MYH
  Ade = adenine
PMID: 11121482, 10684930, 11433026
Leads on, in another pathway, to: Displacement of MUTYH glycosylase by APEX1 at the AP site (in Displacement of DNA glycosylase by APEX1)

2. Excision of 8-oxoguanine by OGG1 glycosylase
Inputs: OGG1:(8oxoG:Cyt)-dsDNA
Outputs: OGG1:AP-dsDNA + OGUA
Location: nucleoplasm
Catalysed by: OGG1:(8oxoG:Cyt)-dsDNA, oxidized purine nucleobase lesion DNA N-glycosylase activity (active unit: OGG1 (PF3D7_0917100)) (EC 3.2.2.23)
Where:
  OGG1:(8oxoG:Cyt)-dsDNA = complex of OGG1 (PF3D7_0917100), Ghost homologue of (8oxoG:Cyt)-dsDNA
  OGG1:AP-dsDNA = complex of Ghost homologue of AP-dsDNA, OGG1 (PF3D7_0917100)
  OGUA = 8-oxoguanine
PMID: 10706276, 9223305, 9187114, 9223306, 9207108, 9321410
Leads on, in another pathway, to: Displacement of OGG1 glycosylase by APEX1 at the AP site (in Displacement of DNA glycosylase by APEX1)

3. Cleavage of hypoxanthine by MPG glycosylase
Inputs: MPG:Hyp-dsDNA
Outputs: Hyp + MPG:AP-dsDNA
Location: nucleoplasm
Catalysed by: MPG:Hyp-dsDNA, DNA N-glycosylase activity (active unit: MPG (PF3D7_1467100)) (EC 3.2.2)
Where:
  MPG:Hyp-dsDNA = complex of Ghost homologue of Hyp-dsDNA, MPG (PF3D7_1467100)
  Hyp = hypoxanthine
  MPG:AP-dsDNA = complex of Ghost homologue of AP-dsDNA, MPG (PF3D7_1467100)
PMID: 8016081
Leads on, in another pathway, to: Displacement of MPG glycosylase by APEX1 at the AP site (in Displacement of DNA glycosylase by APEX1)

4. Cleavage of 3-methyladenine by MPG glycosylase
Inputs: MPG:3meA-dsDNA
Outputs: MADE + MPG:AP-dsDNA
Location: nucleoplasm
Catalysed by: MPG:3meA-dsDNA, DNA N-glycosylase activity (active unit: MPG (PF3D7_1467100)) (EC 3.2.2)
Where:
  MPG:3meA-dsDNA = complex of Ghost homologue of 3meA-dsDNA, MPG (PF3D7_1467100)
  MADE = 3-methyladenine
PMID: 9790531, 8284199, 1924375, 9430628, 8475094
Leads on, in another pathway, to: Displacement of MPG glycosylase by APEX1 at the AP site (in Displacement of DNA glycosylase by APEX1)

5. Cleavage of ethenoadenine by MPG glycosylase
Inputs: MPG:EtAD-dsDNA
Outputs: EtAD + MPG:AP-dsDNA
Location: nucleoplasm
Catalysed by: MPG:EtAD-dsDNA, DNA N-glycosylase activity (active unit: MPG (PF3D7_1467100)) (EC 3.2.2)
Where:
  MPG:EtAD-dsDNA = complex of Ghost homologue of EtAD-dsDNA, MPG (PF3D7_1467100)
  EtAD = 1H-imidazo[2,1-i]purine
PMID: 8110764, 7479006
Leads on, in another pathway, to: Displacement of MPG glycosylase by APEX1 at the AP site (in Displacement of DNA glycosylase by APEX1)

Genes (3): PF3D7_0917100, PF3D7_1129500, PF3D7_1467100